Pathway: Chloroalkane and chloroalkene degradation - Methylogaea oryzae
KEGG pathway moz00625
Organism: Methylogaea oryzae (Prokaryotes > Bacteria > other Gammaproteobacteria > Methylogaea)
Projected from a reference pathway through KEGG orthologs, so not all of it need apply to this organism.
Only part of this genome's gene assignments is listed here.
Class: Metabolism > Xenobiotics biodegradation and metabolism

## Reactions
* 2-Chloroethanol => Chloroacetaldehyde. 2-Chloroethanol + 2 Ferricytochrome cL <=> Chloroacetaldehyde + 2 Ferrocytochrome cL + 2 H+ (R09128, EC 1.1.2.7). Catalysed by methanol dehydrogenase (cytochrome c) subunit 1: MoryE10_30890; methanol dehydrogenase (cytochrome c) subunit 2: MoryE10_30860.
* Acetylene => Ethylene. Acetylene + Reduced ferredoxin + 2 H+ + ATP + H2O <=> Ethylene + Oxidized ferredoxin + ADP + Orthophosphate (R05496, EC 1.18.6.1). Catalysed by nitrogenase molybdenum-iron protein alpha chain: nifD (MoryE10_26220); nitrogenase iron protein NifH: nifH (MoryE10_26230); nitrogenase molybdenum-iron protein beta chain: nifK (MoryE10_26210).
